UDP-alpha-D-glucuronate biosynthesis in Leeuwenhoekiella aestuarii

Class: Nucleotide-sugar biosynthesis. Proteins placed by automatic annotation (unreviewed entries).

Sub-pathway: UDP-alpha-D-glucuronate from UDP-alpha-D-glucose
Step 1 of 1: UDP-glucose 6-dehydrogenase (EC 1.1.1.22). Genes: DSM04_10564 (A0A4Q0NQZ0)
  UDP-alpha-D-glucose + 2 NAD(+) + H2O = UDP-alpha-D-glucuronate + 2 NADH + 3 H(+) [RHEA:23596]
